Organism: Drosophila melanogaster

Inferred computationally, by protein orthology, from the curated human pathway; names of forms and residue numbers follow that pathway's proteins.

Steps, following the curated links (steps without a link are placed after those that make their inputs):

1. Phosphorylation of LIN52 component of MuvB by DYRK1A
Equation: MuvB complex + ATP -> p-MuvB complex + ADP
Compartment: nucleoplasm
Enzyme or catalyst: DYRK1A (mnb), protein serine/threonine kinase activity (EC 2.7.11.-)
Where:
  MuvB complex = complex of mip120, mip40, Caf1-55, mip130, lin-52
  p-MuvB complex = complex of mip120, mip40, Caf1-55, phospho-lin-52, mip130
  phospho-lin-52: with O-phospho-L-serine at 28
Evidence (PubMed): 21498570
Leads to: step 2

2. p130 (RBL2) associates with MuvB to form DREAM complex
Equation: RBL2:E2F4,E2F5:TFDP1,TFDP2 + p-MuvB complex -> DREAM complex
Compartment: nucleoplasm
Where:
  RBL2:E2F4,E2F5:TFDP1,TFDP2 = complex of Rbf(1-1139), E2F4/5, Dp(1-410)
  E2F4/5 = any of E2f1(2-413), Homologues of E2F5
  Homologues of E2F5 = any of E2f2(1-346), E2f1(1-346)
  DREAM complex = complex of RBL2:E2F4,E2F5:TFDP1,TFDP2, p-MuvB complex
Evidence (PubMed): 17531812, 21498570

3. p107 (RBL1) binds CyclinE/A:CDK2
Equation: Homologues of RBL1 + Cyclin E/A:CDK2 -> RBL1:Cyclin E/A:CDK2
Compartment: nucleoplasm
Where:
  Homologues of RBL1 = any of Rbf(1-1068), Rbf2(1-1068)
  Cyclin E/A:CDK2 = complex of Cyclin E/A, CDK2
  Cyclin E/A = any of CCNA, Cyclin E
  CCNA = any of CycA(1-465)
  Cyclin E = any of CycE(1-404)
  RBL1:Cyclin E/A:CDK2 = complex of Homologues of RBL1, Cyclin E/A:CDK2
Evidence (PubMed): 9199292

4. Recruitment of HDAC1 by p130 (RBL2)
Equation: RBL2:E2F4,E2F5:TFDP1,TFDP2 + HDAC1(1-482) -> HDAC1:RBL2:E2F4,E2F5:TFDP1,TFDP2
Compartment: nucleoplasm
Where:
  HDAC1:RBL2:E2F4,E2F5:TFDP1,TFDP2 = complex of RBL2:E2F4,E2F5:TFDP1,TFDP2, HDAC1(1-482)
Evidence (PubMed): 9724731

5. p107 (RBL1) in complex with E2F4:DP1/2 binds to cyclin E/A:CDK2
Equation: RBL1:E2F4:TFDP1,TFDP2 + Cyclin E/A:CDK2 -> RBL1:E2F4:DP1/2:Cyclin E/A:CDK2
Compartment: nucleoplasm
Where:
  RBL1:E2F4:TFDP1,TFDP2 = complex of Homologues of RBL1, E2f1(2-413), Dp(1-410)
  RBL1:E2F4:DP1/2:Cyclin E/A:CDK2 = complex of RBL1:E2F4:TFDP1,TFDP2, Cyclin E/A:CDK2
Evidence (PubMed): 9199292

6. p130 (RBL2) binds Cyclin E/A:CDK2
Equation: Rbf(1-1139) + Cyclin E/A:CDK2 -> RBL2:Cyclin E/A:CDK2
Compartment: nucleoplasm
Where:
  RBL2:Cyclin E/A:CDK2 = complex of Rbf(1-1139), Cyclin E/A:CDK2
Evidence (PubMed): 9199292

7. p130 (RBL2) in complex with E2F4/5:DP1/2 binds to cyclin E/A:CDK2
Equation: RBL2:E2F4,E2F5:TFDP1,TFDP2 + Cyclin E/A:CDK2 -> RBL2:E2F4/5:DP1/2:Cyclin E/A:CDK2
Compartment: nucleoplasm
Where:
  RBL2:E2F4/5:DP1/2:Cyclin E/A:CDK2 = complex of RBL2:E2F4,E2F5:TFDP1,TFDP2, Cyclin E/A:CDK2
Evidence (PubMed): 9199292

8. Recruitment of HDAC1 by p107 (RBL1)
Equation: HDAC1(1-482) + RBL1:E2F4:TFDP1,TFDP2 -> HDAC1:RBL1:E2F4:TFDP1,TFDP2
Compartment: nucleoplasm
Where:
  HDAC1:RBL1:E2F4:TFDP1,TFDP2 = complex of HDAC1(1-482), RBL1:E2F4:TFDP1,TFDP2
Evidence (PubMed): 9724731

Members (15): Caf1-55, Cdk2, CycA, CycE, Dp, E2f1, E2f2, HDAC1, Rbf, Rbf2, lin-52, mip120, mip130, mip40, mnb

These steps make up the pathway: G0 and Early G1
Reactome R-DME-1538133

Parent pathway: Mitotic G1 phase and G1/S transition

Evidence (PubMed): 18489754, 20359370, 15838516